# Photosynthesis > photophosphorylation > photosystem II > assembly > assembly factor (RBD1)

Organism: Spirodela polyrhiza
Source: MapMan bin assignment (PLAZA 5.0)

Genes assigned to this bin (1):
- Spipo3G0080000

Identifier: 1.1.1.3.15
Parent bin: Photosynthesis > photophosphorylation > photosystem II > assembly
